Lipid IV(A) biosynthesis in Phocaeicola coprocola

Class: Glycolipid biosynthesis. Proteins placed by automatic annotation (unreviewed entries).

Sub-pathway: lipid IV(A) from (3R)-3-hydroxytetradecanoyl-[acyl-carrier-protein] and UDP-N-acetyl-alpha-D-glucosamine
Step 2 of 6: UDP-3-O-acyl-N-acetylglucosamine deacetylase (EC 3.5.1.108); 3-hydroxyacyl-[acyl-carrier-protein] dehydratase (EC 4.2.1.59). Genes: lpxC (DWY20_01930, A0A412GXG6)
  a UDP-3-O-[(3R)-3-hydroxyacyl]-N-acetyl-alpha-D-glucosamine + H2O = a UDP-3-O-[(3R)-3-hydroxyacyl]-alpha-D-glucosamine + acetate [RHEA:67816]
  a (3R)-hydroxyacyl-[ACP] = a (2E)-enoyl-[ACP] + H2O [RHEA:13097]
Step 6 of 6: tetraacyldisaccharide 4'-kinase (EC 2.7.1.130). Genes: lpxK (DWY20_01795, A0A412GY07)
  a lipid A disaccharide + ATP = a lipid IVA + ADP + H(+) [RHEA:67840]
